Riboflavin metabolism in Anolis carolinensis
Subsystem of Path2Models BMID000000141339, a genome-scale metabolic model of Anolis carolinensis. It holds 7 reactions and 12 genes.
The model assigns no subsystems; reactions are grouped by the KEGG pathway of their KEGG reaction, so a group may be only a fragment of its pathway. Arrows are two-way because the pipeline did not curate directions.

1. Hydroquinone:oxygen oxidoreductase (MNXR15031_i), EC 1.14.18.1
   2 H2O + 2 1,4-benzoquinone ⇌ 2 hydroquinone + dioxygen  (intracellular)
   Genes: tyr

2. FAD nucleotidohydrolase (MNXR55354_i), EC 3.6.1.18, 3.6.1.9
   H2O + FAD ⇌ 2 H(+) + AMP + flavin mononucleotide  (intracellular)
   Genes: enpp3 or enpp1

3. ATP:FMN adenylyltransferase (MNXR55426_i), EC 2.7.7.2
   H(+) + ATP + flavin mononucleotide ⇌ diphosphate(3-) + FAD  (intracellular)
   Genes: flad1

4. riboflavin-5-phosphate phosphohydrolase (acid optimum) (MNXR54973_i), EC 3.1.3.-, 3.1.3.2
   H2O + flavin mononucleotide ⇌ riboflavin + phosphate  (intracellular)
   Genes: acp5 or acp2 or acp6 or 100563023 or LOC100564014 or acp1

5. ATP:riboflavin 5'-phosphotransferase (MNXR55877_i), EC 2.7.1.26
   H(+) + flavin mononucleotide + ADP ⇌ riboflavin + ATP  (intracellular)
   Genes: rfk

6. CTP:riboflavin 5'-phosphotransferase (MNXR57281_i), EC 2.7.1.161
   H(+) + CDP + flavin mononucleotide ⇌ riboflavin + CTP(3-)  (intracellular)
   Genes: rfk

7. FADH2:NADP+ oxidoreductase (MNXR55358_i), EC 1.5.1.30, 1.5.1.45
   2 H(+) + NADPH + FAD ⇌ H(+) + FADH2 + NADP(+)  (intracellular)
   Genes: blvrb

Genes: tyr, enpp3, enpp1, flad1, acp5, acp2, acp6, 100563023, LOC100564014, acp1, rfk, blvrb